EMBL GEMs Friedmanniella sagamiharensis DSM 21743: Nitrogen metabolism
Organism: Friedmanniella sagamiharensis DSM 21743
9 reactions and 5 genes.
The model file names no subsystems; reactions are grouped by the subsystem or pathway that their identifiers have in BiGG, VMH, KEGG or MetaCyc, so a group may be only a fragment of its pathway.

reaction | equation | compartment | EC | gene rule | PMID
AGMDA: Agmatine deaminase | Agmatine + H2O => H+ + Ammonium + N-Carbamoylputrescine | cytosol | 3.5.3.12 | - | -
CBPAH: N-carbamoylputrescine amidohydrolase | 2 H+ + 2 H2O + N-Carbamoylputrescine => Bicarbonate + Ammonium + Putrescine | cytosol | - | WP_091077927.1 | -
ALLTN: Allantoinase | Allantoin + H2O => Allantoate + H+ | cytosol | 3.5.2.5 | WP_091074084.1 or WP_091075262.1 or WP_091080512.1 | -
NO3R1bpp: Nitrate reductase (Ubiquinol-8) | Ubiquinol-8 [cytosol] + Nitrate [periplasm] => Ubiquinone-8 [cytosol] + H2O [periplasm] + Nitrite [periplasm] | several | - | - | -
NTRIR3pp: Nitrite Reductase (Ubiquinole-8, periplasm) | 3 Ubiquinol-8 [cytosol] + 2 H+ [periplasm] + Nitrite [periplasm] => 3 Ubiquinone-8 [cytosol] + 2 H2O [periplasm] + Ammonium [periplasm] | several | - | - | -
NTRIR4pp: Nitrite Reductase (Menaquinole-8, periplasm) | 3 Menaquinol 8 [cytosol] + 2 H+ [periplasm] + Nitrite [periplasm] => 3 Menaquinone 8 [cytosol] + 2 H2O [periplasm] + Ammonium [periplasm] | several | - | - | -
NODOx: Nitric oxide dioxygenase | NADH + 2 Nitric oxide + 2 O2 => H+ + NAD+ + 2 Nitrate | cytosol | 1.14.12.17 | WP_091079964.1 | -
NODOy: Nitric oxide dioxygenase | NADPH + 2 Nitric oxide + 2 O2 => H+ + NADP+ + 2 Nitrate | cytosol | 1.14.12.17 | WP_091079964.1 | -
UGLYCH: Ureidoglycolate hydrolase | 2 H+ + H2O + (-)-Ureidoglycolate => CO2 + Glyoxylate + 2 Ammonium | cytosol | 3.5.3.19 | - | -

Genes: WP_091074084.1, WP_091075262.1, WP_091080512.1, WP_091077927.1, WP_091079964.1